MapMan bin: Vesicle trafficking > Golgi-ER retrograde trafficking > vesicle tethering
Species: Erigeron canadensis
Database: MapMan bin assignment (PLAZA 5.0)
Identifier: 22.2.3
Parent bin: Vesicle trafficking > Golgi-ER retrograde trafficking
Child terms with annotated genes: Vesicle trafficking > Golgi-ER retrograde trafficking > vesicle tethering > COG tethering complex (10); Vesicle trafficking > Golgi-ER retrograde trafficking > vesicle tethering > DSL1 tethering complex (5)

Vesicle trafficking > Golgi-ER retrograde trafficking > vesicle tethering > COG tethering complex (10):
ECA232G1394, ECA233G4606, ECA248G2481, ECA234G2472, ECA232G2122, ECA247G3145, ECA232G2537, ECA240G2428, ECA234G0290, ECA234G3070

Vesicle trafficking > Golgi-ER retrograde trafficking > vesicle tethering > DSL1 tethering complex (5):
- ECA234G4349
- ECA236G2537
- ECA246G5347
- ECA232G2446
- ECA248G1772
